A KEGG organism pathway
Organism: Janthinobacterium rivuli (Prokaryotes > Bacteria > Betaproteobacteria > Janthinobacterium)
Projected from a reference pathway through KEGG orthologs, so not all of it need apply to this organism.

Genes:
  P9875_11700: peptidylprolyl isomerase [K03767; EC 5.2.1.8]

Name of this pathway: Viral life cycle - HIV-1 - Janthinobacterium rivuli
KEGG pathway jri03250
Class: Genetic Information Processing > Information processing in viruses
